Acetyl-CoA biosynthesis in Pseudofulvimonas gallinarii

Class: Metabolic intermediate biosynthesis. Proteins placed by automatic annotation (unreviewed entries).

Sub-pathway: acetyl-CoA from acetate
Step 1 of 2: acetate kinase (EC 2.7.2.1). Genes: ackA (EDC25_101122, A0A4S3L0C1)
  acetate + ATP = acetyl phosphate + ADP [RHEA:11352]
